# Cell division > DNA replication > organelle machinery > DNA gyrase complex > subunit B

Organism: Arabidopsis thaliana
Source: MapMan bin assignment (MapMan store resource 532)

Genes assigned to this bin (2):
- GYRB1 (DNA gyrase subunit B)
- GYRB2 (DNA GYRASE B2)

Identifier: 13.1.6.3.2
Parent bin: Cell division > DNA replication > organelle machinery > DNA gyrase complex
